# Carbon fixation pathways in prokaryotes - Loigolactobacillus coryniformis subsp. torquens
KEGG pathway lcy00720
Organism: Loigolactobacillus coryniformis subsp. torquens (Prokaryotes > Bacteria > Bacilli > Loigolactobacillus)
Projected from a reference pathway through KEGG orthologs, so not all of it need apply to this organism.
Class: Metabolism > Energy metabolism

Phosphate acetyltransferase-acetate kinase pathway, acetyl-CoA => acetate (module M00579, complete in this genome):
1) Acetyl-CoA <=> Acetyl phosphate. Acetyl-CoA + Orthophosphate <=> CoA + Acetyl phosphate (R00230, EC 2.3.1.8). Catalysed by phosphate acetyltransferase: LC20004_04775.
2) Acetyl phosphate <=> Acetate. ATP + Acetate <=> ADP + Acetyl phosphate (R00315, EC 2.7.2.1). Catalysed by acetate kinase: LC20004_00840, LC20004_04090, LC20004_04945.

Reductive citrate cycle (Arnon-Buchanan cycle) (module M00173, partly present):
1) Acetyl-CoA => Pyruvate. 2 Reduced ferredoxin + Acetyl-CoA + CO2 + 2 H+ <=> 2 Oxidized ferredoxin + Pyruvate + CoA (R01196, EC 1.2.7.1). Catalysed by pyruvate-ferredoxin/flavodoxin oxidoreductase: LC20004_04395. Alternatively: Pyruvate + CoA + Oxidized flavodoxin <=> Acetyl-CoA + CO2 + Reduced flavodoxin (R10866, EC 1.2.8.1). Catalysed by pyruvate-ferredoxin/flavodoxin oxidoreductase: LC20004_04395.
2) Pyruvate => Phosphoenolpyruvate. ATP + Pyruvate + H2O <=> AMP + Phosphoenolpyruvate + Orthophosphate (R00199, EC 2.7.9.2). Catalysed by pyruvate, water dikinase: LC20004_07775. Alternatively: ATP + Pyruvate + Orthophosphate <=> AMP + Phosphoenolpyruvate + Diphosphate (R00206, EC 2.7.9.1). Catalysed by pyruvate, orthophosphate dikinase: LC20004_00945.
3) Phosphoenolpyruvate => Oxaloacetate. Reaction R00345. No gene is listed for this step.
* Alternative to steps 2-3: Pyruvate => Oxaloacetate. ATP + Pyruvate + HCO3- <=> ADP + Orthophosphate + Oxaloacetate (R00344, EC 6.4.1.1). Catalysed by pyruvate carboxylase: LC20004_06670.
4) Oxaloacetate => (S)-Malate. Reaction R00342. No gene is listed for this step.
5) (S)-Malate <=> Fumarate. (S)-Malate <=> Fumarate + H2O (R01082, EC 4.2.1.2). Catalysed by fumarate hydratase, class II: LC20004_03970.
6) Fumarate <=> Succinate. Reaction R02164 or R00402. No gene is listed for this step.
7) Succinate => Succinyl-CoA. Reaction R00405. No gene is listed for this step.
8) Succinyl-CoA => 2-Oxoglutarate. Reaction R01197. No gene is listed for this step.
9) 2-Oxoglutarate => Isocitrate. Isocitrate + NADP+ <=> 2-Oxoglutarate + CO2 + NADPH + H+ (R00267, EC 1.1.1.42). Catalysed by isocitrate dehydrogenase: LC20004_12335.
10) Isocitrate => cis-Aconitate. Isocitrate <=> cis-Aconitate + H2O (R01900, EC 4.2.1.3). Catalysed by aconitate hydratase A / 2-methylisocitrate dehydratase: LC20004_12325.
11) cis-Aconitate => Citrate. Citrate <=> cis-Aconitate + H2O (R01325, EC 4.2.1.3). Catalysed by aconitate hydratase A / 2-methylisocitrate dehydratase: LC20004_12325.
12) Citrate => (3S)-Citryl-CoA. Reaction R01322. No gene is listed for this step.
13) (3S)-Citryl-CoA => Oxaloacetate + Acetyl-CoA. Reaction R00354. No gene is listed for this step.

Further reactions:
* Acetyl-CoA => Malonyl-CoA. ATP + Acetyl-CoA + HCO3- <=> ADP + Orthophosphate + Malonyl-CoA (R00742, EC 6.4.1.2). Catalysed by acetyl-CoA carboxylase, biotin carboxylase subunit: LC20004_01615, LC20004_05240; acetyl-CoA carboxylase carboxyl transferase subunit alpha: LC20004_01625, LC20004_05250; acetyl-CoA carboxylase carboxyl transferase subunit beta: LC20004_01620, LC20004_05245; acetyl-CoA carboxylase biotin carboxyl carrier protein: LC20004_01605, LC20004_05235.
* Formate + Tetrahydrofolate => 10-Formyltetrahydrofolate. Tetrahydrofolate + Formate + ATP <=> ADP + Orthophosphate + 10-Formyltetrahydrofolate (R00943, EC 6.3.4.3). Catalysed by formate--tetrahydrofolate ligase: LC20004_07965.
* 10-Formyltetrahydrofolate => 5,10-Methenyltetrahydrofolate. 5,10-Methenyltetrahydrofolate + H2O <=> 10-Formyltetrahydrofolate + H+ (R01655, EC 3.5.4.9). Catalysed by methylenetetrahydrofolate dehydrogenase (NADP+) / methenyltetrahydrofolate cyclohydrolase: LC20004_02910, LC20004_08725; methenyltetrahydrofolate cyclohydrolase: LC20004_02905.
* 5,10-Methenyltetrahydrofolate => 5,10-Methylenetetrahydrofolate. 5,10-Methylenetetrahydrofolate + NADP+ <=> 5,10-Methenyltetrahydrofolate + NADPH (R01220, EC 1.5.1.5). Catalysed by methylenetetrahydrofolate dehydrogenase (NADP+) / methenyltetrahydrofolate cyclohydrolase: LC20004_02910, LC20004_08725.

Modules complete in this genome:
* Phosphate acetyltransferase-acetate kinase pathway, acetyl-CoA => acetate (M00579)
